Organism: Rattus norvegicus

Receptors in cell-cell communication lists:
- Cd4 (T-cell surface glycoprotein CD4): listed by ConnectomeDB2025; inferred from the human pair; PMID 11535811

Ligand: RT1-Da